Organism: Gluconacetobacter johannae. Proteins placed by automatic annotation (unreviewed entries).

Sub-pathway: L-glutamate from L-proline
Step 2 of 2: L-glutamate gamma-semialdehyde dehydrogenase (EC 1.2.1.88); proline dehydrogenase (EC 1.5.5.2). Genes: putA (HLH21_06515, A0A7W4J6U1)
  L-glutamate 5-semialdehyde + NAD(+) + H2O = L-glutamate + NADH + 2 H(+) [RHEA:30235]
  L-proline + a quinone = (S)-1-pyrroline-5-carboxylate + a quinol + H(+) [RHEA:23784]

Pathway: L-proline degradation into L-glutamate (amino-acid degradation) in Gluconacetobacter johannae.
